Disease: Decreased Urinary Activity of Kallikrein
Species: Mus musculus
Database: Rat Genome Database disease ontology annotations
Identifier: DOID:9004915
Parent terms: is a inherited metabolic disorder
Evidence codes: ISO sequence orthology

Genes annotated directly (1):
- Klk1 (kallikrein 1): ISO from CTD; ISO from ClinVar; ISO from OMIM
